MapMan bin: Cell division > DNA replication > elongation > DNA polymerase alpha complex > primase component POLA4
Species: Manihot esculenta
Database: MapMan bin assignment (MapMan store resource 540)
Identifier: 13.1.3.1.4
Parent bin: Cell division > DNA replication > elongation > DNA polymerase alpha complex

Genes assigned to this bin (1):
- LOC110626091 (DNA primase small subunit)
